EMBL GEMs Pseudomonas indica NBRC 103045: Tyrosine metabolism
Organism: Pseudomonas indica NBRC 103045
6 reactions and 5 genes.
The model file names no subsystems; reactions are grouped by the subsystem or pathway that their identifiers have in BiGG, VMH, KEGG or MetaCyc, so a group may be only a fragment of its pathway.

1. 4 Hydroxyphenylpyruvateoxygen oxidoreductase, EC 1.13.11.27
   3-(4-Hydroxyphenyl)pyruvate + O2 → CO2 + Homogentisate  (cytosol)
   Genes: WP_084339099.1

2. Homogentisateoxygen 1 2 oxidoreductase  decyclizing, EC 1.13.11.5
   O2 + Homogentisate → H+ + 4 Maleylacetoacetate  (cytosol)
   Genes: WP_084336428.1

3. Maleylacetoacetate isomerase, EC 5.2.1.2
   4 Maleylacetoacetate → 4 Fumarylacetoacetate  (cytosol)
   Genes: WP_084336130.1

4. Fumarylacetoacetase, EC 3.7.1.2
   H2O + 4 Fumarylacetoacetate → Acetoacetate + Fumarate + H+  (cytosol)
   Genes: WP_084336427.1

5. 5 carboxymethyl 2 hydroxymuconate delta isomerase, EC 5.3.3.10
   5-Carboxymethyl-2-hydroxymuconate → 5-Carboxy-2-oxohept-3-enedioate  (cytosol)

6. 2-hydroxyhepta-2,4-diene-1,7-dioate isomerase
   2-Hydroxyhepta-2-4-dienedioate ⇌ 2-Oxohept-3-ene-1,7-dioate  (cytosol)
   Genes: WP_084333309.1